L-phenylalanine biosynthesis III (cytosolic, plants)

Organism: Zea mays CML322
Source: MaizeGDB_E2P2_CML322 E2P2 pathway table (computationally predicted pathway/genome database)

Steps:
1. H+ + prephenate => 3-phenyl-2-oxopropanoate + H2O + CO2 (EC 4.2.1.51; PREPHENATEDEHYDRAT-RXN)
   enzyme: prephenate dehydratase, encoded by Zm00025ab013930, Zm00025ab334870, Zm00025ab412440
2. L-phenylalanine + 2-oxoglutarate <=> 3-phenyl-2-oxopropanoate + L-glutamate (EC 2.6.1.57; PHEAMINOTRANS-RXN)
   no enzyme is linked to this step in the database
   follows step 3
3. L-tyrosine + 3-phenyl-2-oxopropanoate <=> 3-(4-hydroxyphenyl)pyruvate + L-phenylalanine (EC 2.6.1.57; RXN-15200)
   no enzyme is linked to this step in the database
   follows step 1
4. 3-(4-hydroxyphenyl)pyruvate + dioxygen => CO2 + homogentisate (EC 1.13.11.27; 4-HYDROXYPHENYLPYRUVATE-DIOXYGENASE-RXN)
   enzyme: 4-hydroxyphenylpyruvate dioxygenase, encoded by Zm00025ab241820, Zm00025ab315840

Genes (5): Zm00025ab013930, Zm00025ab334870, Zm00025ab412440, Zm00025ab241820, Zm00025ab315840

Identifier: PWY-7432
Pathway class: L-phenylalanine Biosynthesis
Evidence in the reference record: computational

Summary (from the reference record of this pathway):
Phenylalanine is one of the three proteinogenic aromatic amino acids produced only in plants and microorganisms which represents a central metabolite to which a major portion (~30%) of the carbon flux from photosynthesis is being directed [PMID 22554242]. Moreover, L-phenylalanine is precursor for a plethora of compounds which have been shown to be involved in plant defense (flavonoids - [PMID 11743081, 22404468]), signaling and protection (isoflavonoids - [PMID 12644640, 20921162]), reproduction (phenylpropanoids and volatiles - [PMID 20035037]) and general plant fitness (e.g. vitamin E - vitamin E biosynthesis (tocopherols); plastoquinone - plastoquinol-9 biosynthesis I; suberin - suberin monomers biosynthesis). The biosynthesis of L-phenylalanine has been known to comprise two major pathways, the pathway in plants via L-arogenate [PMID 20215586, 17726025] and the pathway via 2-oxo-3-phenylpropanoate utilized in microbes [PMID 15753077]. The plant pathway has been claimed to occur exclusively in plastids (reviewed in [PMID 22554242]). However, this all-plastidal paradigm was challenged when a cytosolic aromatic amino acid transaminase (PPY-AT) was detected in Petunia x hybrida which significantly contributed to the cellular L-phenylalanine biosynthesis. The PPY-AT was shown to exhibit an unusual substrate preference for L-tyrosine as amino donor and 2-oxo-3-phenylpropanoate as substrate forming L-phenylalanine and 4-hydroxyphenylpyruvate. Although PPY-AT also could utilize L-glutamate for L-phenylalanine formation the catalytic efficiency was clearly lower. The tyrosine:phenylpyruvate aminotransferase also catalyzed the corresponding reverse reactions with both co-substrates, i.e. 4-hydroxyphenylpyruvate and 2-oxoglutarate, respectively but with considerably less activity. The new cytosolic aromatic amino acid transaminase step was discussed as mediator for the interconnection of L-tyrosine catabolismus and L-phenylalanine anabolismus which will add another level of complexity to L-phenylalanine metabolism in plants [PMID 24270997]. The exactly same forward and reverse reactions were also carried out by a Cucumis melo aromatic amino acid transaminase [PMID 24270997] which had been previously reported to be involved in the formation of L-phenylalanine-derived volatiles in melon [PMID 20065117]. The generated 4-hydroxyphenylpyruvate produced in the forward reaction with 2-oxo-3-phenylpropanoate and L-tyrosine has been proposed to be involved in the formation of homogentisate which in turn for example feeds into vitamin E (tocopherols and tocotrienols) biosynthesis (e.g. vitamin E biosynthesis (tocotrienols)) [PMID 24270997]. The preceding enzymatic step in the pathway converting prephenate to 2-oxo-3-phenylpropanoate catalyzed by prephenyl dehydratase (PDT) remains to be elucidated although the catalytic activity was observed in extracts from Petunia petals [PMID 24270997].
